Peptidoglycan biosynthesis in Secundilactobacillus kimchicus JCM 15530

Class: Cell wall biogenesis. Proteins placed by automatic annotation (unreviewed entries).

Member: D-alanine--D-alanine ligase (EC 6.3.2.4). Genes: ddl (FC96_GL001296, A0A0R1HRA8)
  2 D-alanine + ATP = D-alanyl-D-alanine + ADP + phosphate + H(+) [RHEA:11224]
Member: UDP-N-acetylmuramate dehydrogenase (EC 1.3.1.98). Genes: murB (FC96_GL001838, A0A0R1HP48)
  UDP-N-acetyl-alpha-D-muramate + NADP(+) = UDP-N-acetyl-3-O-(1-carboxyvinyl)-alpha-D-glucosamine + NADPH + H(+) [RHEA:12248]
Member: glutamate racemase (EC 5.1.1.3). Genes: murI (FC96_GL000648, A0A0R1HTU2)
  L-glutamate = D-glutamate [RHEA:12813]
Member: UDP-N-acetylmuramoyl-L-alanine--D-glutamate ligase (EC 6.3.2.9). Genes: murD (FC96_GL000479, A0A0R1HTF5)
  UDP-N-acetyl-alpha-D-muramoyl-L-alanine + D-glutamate + ATP = UDP-N-acetyl-alpha-D-muramoyl-L-alanyl-D-glutamate + ADP + phosphate + H(+) [RHEA:16429]
Member: UDP-N-acetylglucosamine 1-carboxyvinyltransferase (EC 2.5.1.7). Genes: murA (FC96_GL000780, A0A0R1HKJ9), murA (FC96_GL001970, A0A0R1HZ59)
  phosphoenolpyruvate + UDP-N-acetyl-alpha-D-glucosamine = UDP-N-acetyl-3-O-(1-carboxyvinyl)-alpha-D-glucosamine + phosphate [RHEA:18681]
Member: phospho-N-acetylmuramoyl-pentapeptide-transferase (EC 2.7.8.13). Genes: mraY (FC96_GL000480, A0A0R1HSZ4)
  UDP-N-acetyl-alpha-D-muramoyl-L-alanyl-gamma-D-glutamyl-L-lysyl-D-alanyl-D-alanine + di-trans,octa-cis-undecaprenyl phosphate = Mur2Ac(oyl-L-Ala-gamma-D-Glu-L-Lys-D-Ala-D-Ala)-di-trans,octa-cis-undecaprenyl diphosphate + UMP [RHEA:21920]
Member: undecaprenyldiphospho-muramoylpentapeptide beta-N-acetylglucosaminyltransferase (EC 2.4.1.227). Genes: murG (FC96_GL000478, A0A0R1I1B5)
  Mur2Ac(oyl-L-Ala-gamma-D-Glu-L-Lys-D-Ala-D-Ala)-di-trans,octa-cis-undecaprenyl diphosphate + UDP-N-acetyl-alpha-D-glucosamine = beta-D-GlcNAc-(1->4)-Mur2Ac(oyl-L-Ala-gamma-D-Glu-L-Lys-D-Ala-D-Ala)-di-trans,octa-cis-undecaprenyl diphosphate + UDP + H(+) [RHEA:23192]
Member: UDP-N-acetylmuramate--L-alanine ligase (EC 6.3.2.8). Genes: murC (FC96_GL000132, A0A0R1HSE6)
  UDP-N-acetyl-alpha-D-muramate + L-alanine + ATP = UDP-N-acetyl-alpha-D-muramoyl-L-alanine + ADP + phosphate + H(+) [RHEA:23372]
Member: UDP-N-acetylmuramoyl-tripeptide--D-alanyl-D-alanine ligase (EC 6.3.2.10). Genes: murF (FC96_GL000786, A0A0R1HKI7)
  D-alanyl-D-alanine + UDP-N-acetyl-alpha-D-muramoyl-L-alanyl-gamma-D-glutamyl-meso-2,6-diaminopimelate + ATP = UDP-N-acetyl-alpha-D-muramoyl-L-alanyl-gamma-D-glutamyl-meso-2,6-diaminopimeloyl-D-alanyl-D-alanine + ADP + phosphate + H(+) [RHEA:28374]
  UDP-N-acetyl-alpha-D-muramoyl-L-alanyl-gamma-D-glutamyl-L-lysine + D-alanyl-D-alanine + ATP = UDP-N-acetyl-alpha-D-muramoyl-L-alanyl-gamma-D-glutamyl-L-lysyl-D-alanyl-D-alanine + ADP + phosphate + H(+) [RHEA:16085]
Member: lipid II isoglutaminyl synthase (glutamine-hydrolyzing) (EC 6.3.5.13); glutaminase (EC 3.5.1.2). Genes: gatD (FC96_GL001953, A0A0R1HNX7)
  beta-D-GlcNAc-(1->4)-Mur2Ac(oyl-L-Ala-gamma-D-Glu-L-Lys-D-Ala-D-Ala)-di-trans,octa-cis-undecaprenyl diphosphate + L-glutamine + ATP + H2O = beta-D-GlcNAc-(1->4)-Mur2Ac(oyl-L-Ala-D-isoglutaminyl-L-Lys-D-Ala-D-Ala)-di-trans,octa-cis-undecaprenyl diphosphate + L-glutamate + ADP + phosphate + H(+) [RHEA:57928]
  L-glutamine + H2O = L-glutamate + NH4(+) [RHEA:15889]
Member: lipid II isoglutaminyl synthase (glutamine-hydrolyzing) (EC 6.3.5.13). Genes: murT (FC96_GL001954, A0A0R1HZ42)
  beta-D-GlcNAc-(1->4)-Mur2Ac(oyl-L-Ala-gamma-D-Glu-L-Lys-D-Ala-D-Ala)-di-trans,octa-cis-undecaprenyl diphosphate + L-glutamine + ATP + H2O = beta-D-GlcNAc-(1->4)-Mur2Ac(oyl-L-Ala-D-isoglutaminyl-L-Lys-D-Ala-D-Ala)-di-trans,octa-cis-undecaprenyl diphosphate + L-glutamate + ADP + phosphate + H(+) [RHEA:57928]
  beta-D-GlcNAc-(1->4)-Mur2Ac(oyl-L-Ala-gamma-D-O-P-Glu-L-Lys-D-Ala-D-Ala)-di-trans,octa-cis-undecaprenyl diphosphate + NH4(+) = beta-D-GlcNAc-(1->4)-Mur2Ac(oyl-L-Ala-D-isoglutaminyl-L-Lys-D-Ala-D-Ala)-di-trans,octa-cis-undecaprenyl diphosphate + phosphate + H(+) [RHEA:57932]
  beta-D-GlcNAc-(1->4)-Mur2Ac(oyl-L-Ala-gamma-D-Glu-L-Lys-D-Ala-D-Ala)-di-trans,octa-cis-undecaprenyl diphosphate + ATP = beta-D-GlcNAc-(1->4)-Mur2Ac(oyl-L-Ala-gamma-D-O-P-Glu-L-Lys-D-Ala-D-Ala)-di-trans,octa-cis-undecaprenyl diphosphate + ADP [RHEA:59488]
Other members. Genes: FC96_GL002395 (A0A0R1HL59), FC96_GL000794 (A0A0R1HTE4), murE (FC96_GL000056, A0A0R1HX53), FC96_GL001120 (A0A0R1HYU8)
